One subsystem of EMBL GEMs Acetobacter okinawensis JCM 25146, a genome-scale metabolic model of Acetobacter okinawensis JCM 25146: 4 reactions and 3 genes.
The model file names no subsystems; reactions are grouped by the subsystem or pathway that their identifiers have in BiGG, VMH, KEGG or MetaCyc, so a group may be only a fragment of its pathway.

1. Arginase, EC 3.5.3.1
   L-Arginine + H2O -> Urea + L Ornithine  (cytosol)
   Genes: WP_025825764.1

2. Ornithine carbamoyltransferase, EC 2.1.3.3
   Carbamoyl phosphate + L Ornithine <-> L-Citrulline + H+ + Phosphate  (cytosol)

3. Imidazoleglycerol phosphate dehydratase, EC 4.2.1.19
   D-erythro-1-(Imidazol-4-yl)glycerol 3-phosphate + H+ -> H2O + 3-(Imidazol-4-yl)-2-oxopropyl phosphate  (cytosol)
   Genes: WP_025826860.1

4. Histidinol phosphate transaminase, EC 2.6.1.9
   L-Glutamate + 3-(Imidazol-4-yl)-2-oxopropyl phosphate -> 2-Oxoglutarate + H+ + L-Histidinol phosphate  (cytosol)
   Genes: WP_025826859.1

Genes: WP_025825764.1, WP_025826859.1, WP_025826860.1

Subsystem: Amino acids and related molecules